Purine biosynthesis in Litorilituus sediminis JCM 17549

Genome GCF_004295665.1 (Gammaproteobacteria); 16 of 20 orthologous groups present.

- PurF, Glutamine phosphoribosylpyrophosphate amidotransferase (COG0034; EC 2.4.2.14): EMK97_RS17575 (WP_130604082.1, 505 aa)
- PurD, Phosphoribosylamine-glycine ligase (COG0151; EC 6.3.4.13): EMK97_RS08910 (WP_130601378.1, 430 aa)
- PurN, Folate-dependent phosphoribosylglycinamide formyltransferase (COG0299; EC 2.1.2.2): EMK97_RS03190 (WP_130599382.1, 221 aa)
- PurU, Formyltetrahydrofolate hydrolase (COG0788; EC 3.5.1.10): EMK97_RS13615 (WP_130603066.1, 286 aa)
- PurL1, Phosphoribosylformylglycinamidine (FGAM) synthase, synthetase domain (COG0046; EC 6.3.5.3): EMK97_RS17925 (WP_130604535.1, 1308 aa)
- PurL2, Phosphoribosylformylglycinamidine (FGAM) synthase, glutamine amidotransferase domain (COG0047; EC 6.3.5.3): EMK97_RS17925 (WP_130604535.1, 1308 aa)
- PurM, Phosphoribosylaminoimidazole (AIR) synthetase (COG0150; EC 6.3.3.1): EMK97_RS03185 (WP_130599380.1, 346 aa)
- PurK, Phosphoribosylaminoimidazole carboxylase (NCAIR synthetase) (COG0026; EC 6.3.4.18): EMK97_RS11420 (WP_130602272.1, 383 aa)
- PurE, Phosphoribosylcarboxyaminoimidazole (NCAIR) mutase (COG0041; EC 5.4.99.18): EMK97_RS11415 (WP_130602270.1, 160 aa)
- PurC, Phosphoribosylaminoimidazole-succinocarboxamide (SAICAR) synthase (COG0152; EC 6.3.2.6): EMK97_RS00895 (WP_130598559.1, 367 aa)
- PurB, Adenylosuccinate lyase (COG0015; EC 4.3.2.2): EMK97_RS00930 (WP_130598571.1, 456 aa)
- PurH, Phosphoribosylaminoimidazolecarboxamide formyltransferase (AICAR transformylase) (COG0138; EC 2.1.2.3): EMK97_RS00195 (WP_130598320.1, 1072 aa), EMK97_RS08920 (WP_130601382.1, 533 aa)
- PurA, Adenylosuccinate synthase (COG0104; EC 6.3.4.4): EMK97_RS12875 (WP_130602806.1, 431 aa)
- GuaB, IMP dehydrogenase/GMP reductase (COG0516; EC 1.1.1.205): EMK97_RS08195 (WP_130601114.1, 490 aa)
- GuaA1, GMP synthase, glutamine amidotransferase domain (COG0518; EC 6.3.5.2): EMK97_RS08190 (WP_130601112.1, 525 aa)
- GuaA2, GMP synthase, PP-ATPase domain/subunit (COG0519; EC 6.3.5.2): EMK97_RS08190 (WP_130601112.1, 525 aa)
Not found in this genome: PurT (COG0027), PurS (COG1828), PurP (COG1759), PurO (COG3363)
